Target: DEFB114
Organism: Homo sapiens
Evidence: text mining, prediction, high-throughput screens or automatic expansion of pathway diagrams; not curated as such by hand
Identifier: Q30KQ6
Protein name: Beta-defensin 114

Text-mined or predicted regulation:
- Transcription factors without a cited paper, each regulates transcription of DEFB114: SOX2 [PAZAR, DoRothEA confidence D]

Intercellular roles and location: ecm, ligand, secreted